A KEGG organism pathway
Organism: Heliangelus exortis (tourmaline sunangel)
Genes are placed on KEGG's reference pathway by orthology. The organism may not use every step.
Only part of this genome's gene assignments is listed here.

[Reactions]
L-Glutamate => L-Glutamyl-tRNA(Glu). tRNA(Glu) + L-Glutamate + ATP <=> L-Glutamyl-tRNA(Glu) + Diphosphate + AMP (R05578, EC 6.1.1.17). Catalysed by glutamyl-tRNA synthetase: EARS2 (139804077).
Uroporphyrinogen III => Coproporphyrinogen III. Uroporphyrinogen III <=> Coproporphyrinogen III + 4 CO2 (R03197, EC 4.1.1.37). Catalysed by uroporphyrinogen decarboxylase: UROD (139799021).
Uroporphyrinogen I => Coproporphyrinogen I. Uroporphyrinogen I <=> Coproporphyrinogen I + 4 CO2 (R04972, EC 4.1.1.37). Catalysed by uroporphyrinogen decarboxylase: UROD.

This pathway is Porphyrin metabolism - Heliangelus exortis (tourmaline sunangel).
KEGG pathway hek00860
Class: Metabolism > Metabolism of cofactors and vitamins

[Modules complete in this genome]
Heme biosynthesis, animals and fungi, glycine => heme (M00868)
